MapMan bin: Co-factor and vitamine metabolism > ubiquinone > hexaprenyldihydroxybenzoate methyltransferase
Species: Chlamydomonas reinhardtii
Database: MapMan bin assignment (MapMan 3, JGI v5.5)
Identifier: 18.8.1
Parent bin: Co-factor and vitamine metabolism > ubiquinone

Genes assigned to this bin (1):
- CHLRE_10g423750v5 (uncharacterized protein)
